MapMan bin: Multi-process regulation > TOR (Target Of Rapamycin) signalling > TOR kinase substrates
Species: Salvia bowleyana
Database: MapMan bin assignment (PLAZA 5.0)
Identifier: 27.10.2
Parent bin: Multi-process regulation > TOR (Target Of Rapamycin) signalling
Child terms with annotated genes: Multi-process regulation > TOR (Target Of Rapamycin) signalling > TOR kinase substrates > TOR-dependent ribosomal protein S6 kinase (S6K) (1); Multi-process regulation > TOR (Target Of Rapamycin) signalling > TOR kinase substrates > S6K-dependent protein translation regulator (MRF) (1)

Multi-process regulation > TOR (Target Of Rapamycin) signalling > TOR kinase substrates > TOR-dependent ribosomal protein S6 kinase (S6K) (1):
- SalBow5G4551

Multi-process regulation > TOR (Target Of Rapamycin) signalling > TOR kinase substrates > S6K-dependent protein translation regulator (MRF) (1):
- SalBow6G2674
